Organism: Nocardia huaxiensis. Proteins placed by automatic annotation (unreviewed entries).

Member: 5-amino-6-(D-ribitylamino)uracil--L-tyrosine 4-hydroxyphenyl transferase (EC 2.5.1.147); 7,8-didemethyl-8-hydroxy-5-deazariboflavin synthase (EC 4.3.1.32). Genes: H0264_11435 (A0A7D6VLX2)
  5-amino-6-(D-ribitylamino)uracil + L-tyrosine + S-adenosyl-L-methionine = 5-amino-5-(4-hydroxybenzyl)-6-(D-ribitylimino)-5,6-dihydrouracil + 2-iminoacetate + 5'-deoxyadenosine + L-methionine + H(+) [RHEA:55200]
  5-amino-5-(4-hydroxybenzyl)-6-(D-ribitylimino)-5,6-dihydrouracil + S-adenosyl-L-methionine = 7,8-didemethyl-8-hydroxy-5-deazariboflavin + 5'-deoxyadenosine + L-methionine + NH4(+) + H(+) [RHEA:55204]

Pathway: coenzyme F0 biosynthesis (cofactor biosynthesis) in Nocardia huaxiensis.
